Organism: Xenopus tropicalis

Receptors in cell-cell communication lists:
1. c3ar1: listed by ConnectomeDB2025; inferred from the human pair; PMID 9725198
2. c4bpa: listed by ConnectomeDB2025; inferred from the human pair; PMID 8422437, 1717583, 10528211
3. f2r: listed by ConnectomeDB2025; inferred from the human pair; PMID 28973891
4. f2rl3: listed by ConnectomeDB2025; inferred from the human pair; PMID 28973891
5. nrp1: listed by ConnectomeDB2025; inferred from the human pair; PMID 31572401

Ligand: c4a